# alpha-Linolenic acid metabolism - Staphylococcus delphini
KEGG pathway sdp00592
Organism: Staphylococcus delphini (Prokaryotes > Bacteria > Bacilli > Staphylococcus)
Projected from a reference pathway through KEGG orthologs, so not all of it need apply to this organism.
Class: Metabolism > Lipid metabolism

[Reactions]
3-Oxo-OPC8-CoA => OPC6-CoA. OPC6-CoA + Acetyl-CoA <=> CoA + 3-Oxo-OPC8-CoA (R07891, EC 2.3.1.16). Catalysed by acetyl-CoA acyltransferase: thlA (NCTC12225_00209).
3-Oxo-OPC6-CoA => OPC4-CoA. OPC4-CoA + Acetyl-CoA <=> CoA + 3-Oxo-OPC6-CoA (R07895, EC 2.3.1.16). Catalysed by acetyl-CoA acyltransferase: thlA.
3-Oxo-OPC4-CoA => (+)-7-Isojasmonic acid CoA. (+)-7-Isojasmonic acid CoA + Acetyl-CoA <=> CoA + 3-Oxo-OPC4-CoA (R07899, EC 2.3.1.16). Catalysed by acetyl-CoA acyltransferase: thlA.
